Organism: Methanosarcina lacustris Z-7289. Proteins placed by automatic annotation (unreviewed entries).

Sub-pathway: 5-aminolevulinate from L-glutamyl-tRNA(Glu)
Step 1 of 2: glutamyl-tRNA reductase (EC 1.2.1.70). Genes: hemA (MSLAZ_0316, A0A0E3S3A5)
  (S)-4-amino-5-oxopentanoate + tRNA(Glu) + NADP(+) = L-glutamyl-tRNA(Glu) + NADPH + H(+) [RHEA:12344]
Step 2 of 2: glutamate-1-semialdehyde 2,1-aminomutase (EC 5.4.3.8). Genes: hemL (MSLAZ_0318, A0A0E3RZ76)
  (S)-4-amino-5-oxopentanoate = 5-aminolevulinate [RHEA:14265]

Sub-pathway: coproporphyrinogen-III from 5-aminolevulinate
Step 1 of 4: porphobilinogen synthase (EC 4.2.1.24). Genes: MSLAZ_0317 (A0A0E3S473)
  2 5-aminolevulinate = porphobilinogen + 2 H2O + H(+) [RHEA:24064]

Pathway: protoporphyrin-IX biosynthesis (porphyrin-containing compound metabolism) in Methanosarcina lacustris Z-7289.
